# Secondary metabolism > phenolics > flavonoid biosynthesis

Organism: Daucus carota
Source: MapMan bin assignment (PLAZA 5.0)

Secondary metabolism > phenolics > flavonoid biosynthesis > polyketide/acetate pathway (5):
DCAR_013178, DCAR_027375, DCAR_005502, DCAR_004712, DCAR_009815

Secondary metabolism > phenolics > flavonoid biosynthesis > anthocyanidins (2):
- DCAR_021485
- DCAR_006772

Secondary metabolism > phenolics > flavonoid biosynthesis > chalcones (9):
- DCAR_018992
- DCAR_007072
- DCAR_018999
- DCAR_019002
- DCAR_019001
- DCAR_018997
- DCAR_014462
- DCAR_026111
- DCAR_030786

Secondary metabolism > phenolics > flavonoid biosynthesis > flavanones (2):
DCAR_027694 DCAR_019805

Secondary metabolism > phenolics > flavonoid biosynthesis > flavones (1):
DCAR_010572

Secondary metabolism > phenolics > flavonoid biosynthesis > dihydroflavonols (5):
- DCAR_009483
- DCAR_009487
- DCAR_009488
- DCAR_009489
- DCAR_014032

Secondary metabolism > phenolics > flavonoid biosynthesis > flavonols (2):
DCAR_017388, DCAR_003543

Secondary metabolism > phenolics > flavonoid biosynthesis > flavonol glycosides (11):
DCAR_009912, DCAR_014014, DCAR_014015, DCAR_014016, DCAR_014017, DCAR_014018, DCAR_017959, DCAR_020113, DCAR_022006, DCAR_028465, DCAR_030139

Secondary metabolism > phenolics > flavonoid biosynthesis > aurones (6):
- DCAR_008051
- DCAR_008053
- DCAR_019633
- DCAR_019634
- DCAR_021051
- DCAR_021837

Secondary metabolism > phenolics > flavonoid biosynthesis > isoflavonoids (4):
DCAR_020467, DCAR_023928, DCAR_020466, DCAR_009043

Identifier: 9.2.2
Parent bin: Secondary metabolism > phenolics
Child terms with annotated genes: Secondary metabolism > phenolics > flavonoid biosynthesis > polyketide/acetate pathway (5); Secondary metabolism > phenolics > flavonoid biosynthesis > anthocyanidins (2); Secondary metabolism > phenolics > flavonoid biosynthesis > chalcones (9); Secondary metabolism > phenolics > flavonoid biosynthesis > flavanones (2); Secondary metabolism > phenolics > flavonoid biosynthesis > flavones (1); Secondary metabolism > phenolics > flavonoid biosynthesis > dihydroflavonols (5); Secondary metabolism > phenolics > flavonoid biosynthesis > flavonols (2); Secondary metabolism > phenolics > flavonoid biosynthesis > flavonol glycosides (11); Secondary metabolism > phenolics > flavonoid biosynthesis > aurones (6); Secondary metabolism > phenolics > flavonoid biosynthesis > isoflavonoids (4)
